L-serine biosynthesis in Metarhizium acridum CQMa 102

Class: Amino-acid biosynthesis. Proteins placed by automatic annotation (unreviewed entries).

Sub-pathway: L-serine from 3-phospho-D-glycerate
Step 1 of 3: phosphoglycerate dehydrogenase (EC 1.1.1.95). Genes: MAC_02675 (E9DYH8)
  (2R)-3-phosphoglycerate + NAD(+) = 3-phosphooxypyruvate + NADH + H(+) [RHEA:12641]
Step 2 of 3: phosphoserine transaminase (EC 2.6.1.52). Genes: MAC_05865 (E9E7L7), MAC_07927 (E9EDH9)
  O-phospho-L-serine + 2-oxoglutarate = 3-phosphooxypyruvate + L-glutamate [RHEA:14329]
  4-(phosphooxy)-L-threonine + 2-oxoglutarate = (R)-3-hydroxy-2-oxo-4-phosphooxybutanoate + L-glutamate [RHEA:16573]

Not placed at a step:
Other members. Genes: MAC_06095 (E9E897)
